Organism: Citrus clementina
Source: MapMan bin assignment (PLAZA 5.0)

Genes assigned to this bin (2):
- LOC18033674 (CCG-binding protein 1)
- LOC18035685 (CCG-binding protein 1)

MapMan bin: RNA biosynthesis > RNA polymerase I-dependent transcription > CCG-interacting transcriptional regulator (CBP)
Identifier: 15.2.4
Parent bin: RNA biosynthesis > RNA polymerase I-dependent transcription
